NAD(+) biosynthesis in Chitinimonas taiwanensis DSM 18899

Class: Cofactor biosynthesis. Proteins placed by automatic annotation (unreviewed entries).

Sub-pathway: iminoaspartate from L-aspartate (oxidase route)
Step 1 of 1: L-aspartate oxidase (EC 1.4.3.16). Genes: SAMN02745887_00656 (A0A1K2H7P2)
  L-aspartate + O2 = iminosuccinate + H2O2 [RHEA:25876]

Sub-pathway: nicotinate D-ribonucleotide from quinolinate
Step 1 of 1: nicotinate-nucleotide diphosphorylase (carboxylating) (EC 2.4.2.19). Genes: SAMN02745887_02104 (A0A1K2HKF9)
  nicotinate beta-D-ribonucleotide + CO2 + diphosphate = quinolinate + 5-phospho-alpha-D-ribose 1-diphosphate + 2 H(+) [RHEA:12733]

Sub-pathway: deamido-NAD(+) from nicotinate D-ribonucleotide
Step 1 of 1: nicotinate-nucleotide adenylyltransferase (EC 2.7.7.18). Genes: nadD (SAMN02745887_00035, A0A1K2H2T4)
  nicotinate beta-D-ribonucleotide + ATP + H(+) = deamido-NAD(+) + diphosphate [RHEA:22860]

Sub-pathway: NAD(+) from deamido-NAD(+) (L-Gln route)
Step 1 of 1: NAD(+) synthase (glutamine-hydrolyzing) (EC 6.3.5.1). Genes: nadE (SAMN02745887_02108, A0A1K2HKG7)
  deamido-NAD(+) + L-glutamine + ATP + H2O = L-glutamate + AMP + diphosphate + NAD(+) + H(+) [RHEA:24384]

Not placed at a step:
Other members. Genes: SAMN02745887_01243 (A0A1K2HCD7)
